Organism: Phyllostachys edulis
Source: MapMan bin assignment (PLAZA 5.0)

Genes assigned to this bin (2):
- PH02Gene50809
- PH02Gene33911

MapMan bin: Lipid metabolism > glycerolipid biosynthesis > phosphatidate > plastidial phosphatidate biosynthesis > glycerol-3-phosphate acyltransferase (ATS1)
Identifier: 5.2.1.1.2
Parent bin: Lipid metabolism > glycerolipid biosynthesis > phosphatidate > plastidial phosphatidate biosynthesis
